Pyrimidine synthesis in Bacteroides uniformis ERR1022363
Subsystem of AGORA2 Bacteroides uniformis ERR1022363, a genome-scale metabolic model of Bacteroides uniformis ERR1022363, version 2.01. It holds 12 reactions and 19 genes.

reaction | equation | compartment | EC | gene rule | PMID
Carbamoyl-Phosphate Synthase (Glutamine-Hydrolysing) | 2 ATP + L-glutamine + H2O + Bicarbonate => 2 ADP + Carbamoyl phosphate + L-glutamate + 2 H+ + phosphate | cytosol | 6.3.5.5 | ERR1022363.contigs.RAST.CDS.2878 and (ERR1022363.contigs.RAST.CDS.4347 or ERR1022363.contigs.RAST.CDS.2879) | -
aspartate carbamoyltransferase | L-aspartate + Carbamoyl phosphate => N-Carbamoyl-L-aspartate + H+ + phosphate | cytosol | 2.1.3.2 | ERR1022363.contigs.RAST.CDS.707 or ERR1022363.contigs.RAST.CDS.708 | -
Dihydroorotase | (S)-dihydroorotate + H2O <=> N-Carbamoyl-L-aspartate + H+ | cytosol | 3.5.2.3 | ERR1022363.contigs.RAST.CDS.1101 | -
CTP Synthase (Glutamine) | ATP + L-glutamine + H2O + UTP => ADP + CTP + L-glutamate + 2 H+ + phosphate | cytosol | 6.3.4.2 | ERR1022363.contigs.RAST.CDS.740 | -
dihydoorotic acid dehydrogenase (quinone8) | (S)-dihydroorotate + Ubiquinone-8 => Orotate + Ubiquinol-8 | cytosol | 1.3.5.2 | ERR1022363.contigs.RAST.CDS.2953 and ERR1022363.contigs.RAST.CDS.2952 | -
Orotidine-5-phosphate pyrophosphate phosphoribosyltransferase | Orotate + 5-Phospho-alpha-D-ribose 1-diphosphate => Orotidine 5-phosphate + Diphosphate | cytosol | 2.4.2.10 | ERR1022363.contigs.RAST.CDS.1960 | -
Orotidine-5-Phosphate Decarboxylase | H+ + Orotidine 5-phosphate => CO2 + UMP | cytosol | 4.1.1.23 | ERR1022363.contigs.RAST.CDS.2538 | -
dihydroorotic acid (menaquinone-8) | (S)-dihydroorotate + Menaquinone 8 => Menaquinol 8 + Orotate | cytosol | 1.3.5.2 | ERR1022363.contigs.RAST.CDS.2952 and ERR1022363.contigs.RAST.CDS.2953 | -
Uridine Kinase (ATP:Uridine) | ATP + Uridine => ADP + H+ + UMP | cytosol | 2.7.1.213, 2.7.1.48 | ERR1022363.contigs.RAST.CDS.3833 or ERR1022363.contigs.RAST.CDS.2152 | -
uridine kinase (GTP:Uridine) | GTP + Uridine => GDP + H+ + UMP | cytosol | 2.7.1.48 | ERR1022363.contigs.RAST.CDS.2152 or ERR1022363.contigs.RAST.CDS.3833 | -
uridine kinase (ITP:Uridine) | ITP(3-) + Uridine => H+ + IDP(3-) + UMP | cytosol | 2.7.1.48 | ERR1022363.contigs.RAST.CDS.2152 or ERR1022363.contigs.RAST.CDS.3833 | -
yUMP synthetase | alpha-D-Ribose 5-phosphate + uracil <=> H2O + Pseudouridine 5-phosphate | cytosol | 4.2.1.70 | (ERR1022363.contigs.RAST.CDS.3132 and ERR1022363.contigs.RAST.CDS.2492) or (ERR1022363.contigs.RAST.CDS.1978 and ERR1022363.contigs.RAST.CDS.914 and ERR1022363.contigs.RAST.CDS.4344 and ERR1022363.contigs.RAST.CDS.1254 and unknown genes | -